Organism: Chionoecetes opilio. Proteins placed by automatic annotation (unreviewed entries).

Sub-pathway: S-adenosyl-L-methionine from L-methionine
Step 1 of 1: methionine adenosyltransferase (EC 2.5.1.6). Genes: Sam-S (GWK47_052388, A0A8J4Y1Q7)
  L-methionine + ATP + H2O = S-adenosyl-L-methionine + phosphate + diphosphate [RHEA:21080]

Not placed at a step:
Other members. Genes: mat2b_0 (GWK47_014179, A0A8J5CIZ0), mat2b_1 (GWK47_014180, A0A8J5CNJ6)

Pathway: S-adenosyl-L-methionine biosynthesis (amino-acid biosynthesis) in Chionoecetes opilio.
